A KEGG organism pathway
Organism: Massilia endophytica (Prokaryotes > Bacteria > Betaproteobacteria > Massilia)
Genes are placed on KEGG's reference pathway by orthology. The organism may not use every step.

Reaction sequence 1:
(1) 3-Phospho-D-glycerate => 3-Phosphonooxypyruvate. 3-Phospho-D-glycerate + NAD+ <=> 3-Phosphonooxypyruvate + NADH + H+ (R01513, EC 1.1.1.95). Catalysed by D-3-phosphoglycerate dehydrogenase / 2-oxoglutarate reductase: LSQ66_22925.
(2) 3-Phosphonooxypyruvate => O-Phospho-L-serine. O-Phospho-L-serine + 2-Oxoglutarate <=> 3-Phosphonooxypyruvate + L-Glutamate (R04173, EC 2.6.1.52). Catalysed by phosphoserine aminotransferase: serC (LSQ66_03450).
(3) O-Phospho-L-serine => L-Serine. O-Phospho-L-serine + H2O <=> L-Serine + Orthophosphate (R00582, EC 3.1.3.3). Catalysed by phosphoserine phosphatase: serB (LSQ66_08025).

Reaction sequence 2 (genes listed for only part of it):
(1) Glycine => L-Serine. 5,10-Methylenetetrahydrofolate + Glycine + H2O <=> Tetrahydrofolate + L-Serine (R00945, EC 2.1.2.1). Catalysed by glycine hydroxymethyltransferase: LSQ66_04765.
(2) L-Serine => Hydroxypyruvate. Reaction R00588. No gene is listed for this step.
(3) Hydroxypyruvate => D-Glycerate. D-Glycerate + NAD+ <=> Hydroxypyruvate + NADH + H+ (R01388, EC 1.1.1.29). Catalysed by glycerate dehydrogenase: LSQ66_07225.
(4) D-Glycerate => 2-Phospho-D-glycerate. D-Glycerate + ATP <=> 2-Phospho-D-glycerate + ADP (R08572, EC 2.7.1.165). Catalysed by glycerate 2-kinase: LSQ66_22890.
(5) 2-Phospho-D-glycerate <=> Phosphoenolpyruvate. 2-Phospho-D-glycerate <=> Phosphoenolpyruvate + H2O (R00658, EC 4.2.1.11). Catalysed by enolase 1/2/3: eno (LSQ66_15180).
(6) Phosphoenolpyruvate => Oxaloacetate. Orthophosphate + Oxaloacetate <=> H2O + Phosphoenolpyruvate + CO2 (R00345, EC 4.1.1.31). Catalysed by phosphoenolpyruvate carboxylase: ppc (LSQ66_05475).
(7) Oxaloacetate => (S)-Malate. (S)-Malate + NAD+ <=> Oxaloacetate + NADH + H+ (R00342, EC 1.1.1.37). Catalysed by malate dehydrogenase: LSQ66_14020.
(8) (S)-Malate => L-Malyl-CoA. Reaction R01256. No gene is listed for this step.
(9) L-Malyl-CoA => Glyoxylate. Reaction R00473. No gene is listed for this step.
(10) Glyoxylate => Glycine. Reaction R00588. No gene is listed for this step.

Reaction sequence 3 (genes listed for only part of it):
(1) Formaldehyde => Glycerone. Reaction R01440. No gene is listed for this step.
(2) Glycerone => Glycerone phosphate. Reaction R01011. No gene is listed for this step.
(3) Glycerone phosphate <=> D-Fructose 1,6-bisphosphate. D-Fructose 1,6-bisphosphate <=> Glycerone phosphate + D-Glyceraldehyde 3-phosphate (R01068, EC 4.1.2.13). Catalysed by fructose-bisphosphate aldolase, class II: fba (LSQ66_18790).
(4) D-Fructose 1,6-bisphosphate => D-Fructose 6-phosphate. D-Fructose 1,6-bisphosphate + H2O <=> D-Fructose 6-phosphate + Orthophosphate (R00762, EC 3.1.3.11). Catalysed by fructose-1,6-bisphosphatase I: LSQ66_16805.

Further reactions:
* Acetate <=> Acetyl-CoA. ATP + Acetate + CoA <=> AMP + Diphosphate + Acetyl-CoA (R00235, EC 6.2.1.1). Catalysed by acetyl-CoA synthetase: acs (LSQ66_02695).
* (2R)-3-Sulfolactate => 3-Sulfopyruvate. (2R)-3-Sulfolactate + NAD+ <=> 3-Sulfopyruvate + NADH + H+ (R07136, EC 1.1.1.37). Catalysed by malate dehydrogenase: LSQ66_14020.
* D-Fructose 6-phosphate => D-Fructose 1,6-bisphosphate. ATP + D-Fructose 6-phosphate <=> ADP + D-Fructose 1,6-bisphosphate (R00756, EC 2.7.1.11). Catalysed by ATP-dependent phosphofructokinase / diphosphate-dependent phosphofructokinase: LSQ66_18960.
* L-Serine => 5,10-Methylenetetrahydromethanopterin. L-Serine + 5,6,7,8-Tetrahydromethanopterin <=> 5,10-Methylenetetrahydromethanopterin + Glycine + H2O (R09099, EC 2.1.2.1). Catalysed by glycine hydroxymethyltransferase: LSQ66_04765.
* 2-Phospho-D-glycerate <=> 3-Phospho-D-glycerate (R01518, EC 5.4.2.11). Catalysed by 2,3-bisphosphoglycerate-dependent phosphoglycerate mutase: gpmA (LSQ66_20585); 2,3-bisphosphoglycerate-dependent phosphoglycerate mutase: LSQ66_00935.
* Formate => CO2. Formate + NAD+ <=> H+ + CO2 + NADH (R00519, EC 1.17.1.9). Catalysed by formate dehydrogenase major subunit: LSQ66_06470, fdhF (LSQ66_11390); formate dehydrogenase iron-sulfur subunit: fdh3B (LSQ66_06475); formate dehydrogenase subunit gamma: LSQ66_06485; formate dehydrogenase beta subunit: LSQ66_11395.
* Pyruvate => Phosphoenolpyruvate. ATP + Pyruvate + H2O <=> AMP + Phosphoenolpyruvate + Orthophosphate (R00199, EC 2.7.9.2). Catalysed by pyruvate, water dikinase: ppsA (LSQ66_10405).
* S-(Hydroxymethyl)glutathione => S-Formylglutathione. S-(Hydroxymethyl)glutathione + NAD+ <=> S-Formylglutathione + NADH + H+ (R06983, EC 1.1.1.284). Catalysed by S-(hydroxymethyl)glutathione dehydrogenase / alcohol dehydrogenase: LSQ66_01060, LSQ66_23015.
* S-Formylglutathione => Formate. S-Formylglutathione + H2O <=> Formate + Glutathione (R00527, EC 3.1.2.12). Catalysed by S-formylglutathione hydrolase: fghA (LSQ66_11525).

Name of this pathway: Methane metabolism - Massilia endophytica
KEGG pathway meny00680
Class: Metabolism > Energy metabolism

Methane is metabolized principally by methanotrophs and methanogens in the global carbon cycle. Methanotrophs consume methane as the only source of carbon, while methanogens produce methane as a metabolic byproduct. Methylotrophs, which are microorganisms that can obtain energy for growth by oxidizing one-carbon compounds, such as methanol and methane, are situated between methanotrophs and methanogens. Methanogens can obtain energy for growth by converting a limited number of substrates to methane under anaerobic conditions. Three types of methanogenic pathways are known: CO2 to methane, methanol to methane, and acetate to methane. Methanogens use 2-mercaptoethanesulfonate (CoM; coenzyme M) as the terminal methyl carrier in methanogenesis and have four enzymes for CoM biosynthesis. Coenzyme B-Coenzyme M heterodisulfide reductase (Hdr), requiring for the final reaction steps of methanogenic pathway, is divided into two types: cytoplasmic HdrABC in most methanogens and membrane-bound HdrED in Methanosarcina species. In methanotrophs and methyltrophs methane is oxidized to form formaldehyde, which is at the diverging point for further oxidation to CO2 for energy source and assimilation for biosynthesis. There are three pathways that convert formaldehyde to C2 or C3 compounds: serine pathway, ribulose monophosphate pathway, and xylulose monophosphate pathway. The first two pathways are found in prokaryotes and the third is found in yeast. As a special case of methylotrophs, various amines can be used as carbon sources in trimethylamine metabolism.

Modules complete in this genome:
* Serine biosynthesis, glycerate-3P => serine (M00020)
